# Predicted complex PDLIM7-SLFN12
Organism: Homo sapiens
Complex Portal accession: CPX-18616

Components:
SLFN12 (Ribonuclease SLFN12, UniProt Q8IYM2)
PDLIM7 (PDZ and LIM domain protein 7, UniProt Q9NR12)

hu.MAP: huMAP3_01830.1
Evidence: machine learning method evidence used in automatic assertion (ECO:0008004)